A KEGG organism pathway
Organism: Mycolicibacterium rhodesiae (Prokaryotes > Bacteria > Actinomycetota > Mycolicibacterium)
Derived from the reference map by orthology, which does not show that the pathway is active here.

[Reactions]
* sn-Glycerol 3-phosphate => 1-Acyl-sn-glycerol 3-phosphate. sn-Glycerol 3-phosphate + Acyl-CoA <=> 1-Acyl-sn-glycerol 3-phosphate + CoA (R00851, EC 2.3.1.15). Catalysed by glycerol-3-phosphate O-acyltransferase: MycrhN_4106.
* 1-Acyl-sn-glycerol 3-phosphate => Phosphatidate. Phosphatidate + CoA <=> 1-Acyl-sn-glycerol 3-phosphate + Acyl-CoA (R02241, EC 2.3.1.51). Catalysed by 1-acyl-sn-glycerol-3-phosphate acyltransferase: MycrhN_4530.
* 1,2-Diacyl-sn-glycerol => Triacylglycerol. Triacylglycerol + CoA <=> 1,2-Diacyl-sn-glycerol + Acyl-CoA (R02251, EC 2.3.1.20). Catalysed by wax synthase / diacylglycerol O-acyltransferase: MycrhN_0025, MycrhN_0026, MycrhN_0032, MycrhN_0225, MycrhN_0386, MycrhN_0698, MycrhN_0995, MycrhN_1096, MycrhN_1516, MycrhN_3942, MycrhN_4104, MycrhN_4477, MycrhN_5275, MycrhN_5731, MycrhN_5908, MycrhN_6265; diacylglycerol O-acyltransferase / trehalose O-mycolyltransferase / mycolyltransferase Ag85: MycrhN_0229, MycrhN_0828, MycrhN_1940, MycrhN_2781, MycrhN_4273, MycrhN_4862.
* 1-Acylglycerol => Glycerol. 1-Acylglycerol + H2O <=> Glycerol + Fatty acid (R01351, EC 3.1.1.23). Catalysed by acylglycerol lipase: MycrhN_1564.
* sn-Glycerol 3-phosphate => Glycerol. sn-Glycerol 3-phosphate + H2O <=> Glycerol + Orthophosphate (R00841, EC 3.1.3.21). Catalysed by glycerol-1-phosphatase: MycrhN_4681.
* Glycerol => sn-Glycerol 3-phosphate. ATP + Glycerol <=> ADP + sn-Glycerol 3-phosphate (R00847, EC 2.7.1.30). Catalysed by glycerol kinase: MycrhN_2039, MycrhN_2107.
* 1,2-Diacyl-sn-glycerol => Phosphatidate. ATP + 1,2-Diacyl-sn-glycerol <=> ADP + Phosphatidate (R02240, EC 2.7.1.107). Catalysed by diacylglycerol kinase (ATP): MycrhN_4429.
* D-Glyceraldehyde <=> D-Glycerate. D-Glyceraldehyde + NAD+ + H2O <=> D-Glycerate + NADH + H+ (R01752, EC 1.2.1.3). Catalysed by aldehyde dehydrogenase (NAD+): MycrhN_0082, MycrhN_1143, MycrhN_1503, MycrhN_1617, MycrhN_2414, MycrhN_2723, MycrhN_3138, MycrhN_4029, MycrhN_4762, MycrhN_5764, MycrhN_5826, MycrhN_6162, MycrhN_6218, MycrhN_6261.
* D-Glycerate => 2-Phospho-D-glycerate. D-Glycerate + ATP <=> 2-Phospho-D-glycerate + ADP (R08572, EC 2.7.1.165). Catalysed by glycerate 2-kinase: MycrhN_5774.
* Glycerol <=> D-Glyceraldehyde. Glycerol + NADP+ <=> D-Glyceraldehyde + NADPH + H+ (R01041, EC 1.1.1.2). Catalysed by alcohol dehydrogenase (NADP+): MycrhN_5977.

Name of this pathway: Glycerolipid metabolism - Mycolicibacterium rhodesiae
KEGG pathway mrh00561
Class: Metabolism > Lipid metabolism
